Glycogen biosynthesis in Rhabdobacter roseus

Class: Glycan biosynthesis. Proteins placed by automatic annotation (unreviewed entries).

Other members. Genes: glgB (HNQ92_004187, A0A840TWR3), glgB (HNQ92_004459, A0A840U381)
